Organism: Candidatus Chryseobacterium massiliense. Proteins placed by automatic annotation (unreviewed entries).

Member: starch synthase (EC 2.4.1.21). Genes: glgA (DRF68_12265, A0A3D9B3A4)
  [(1->4)-alpha-D-glucosyl](n) + ADP-alpha-D-glucose = [(1->4)-alpha-D-glucosyl](n+1) + ADP + H(+) [RHEA:18189]
Other members. Genes: glgB (DRF68_12255, A0A3D9B473)

Pathway: glycogen biosynthesis (glycan biosynthesis) in Candidatus Chryseobacterium massiliense.
